Clusters of the STRING functional association network
Organism: Edwardsiella ictaluri
Each line gives the genes, then the name.

ARD38055.1, ARD38122.1, ARD38123.1, ARD39153.1, ARD39154.1, ARD39155.1, ARD39430.1, ARD40521.1, ARD40522.1, ARD40523.1 -> C4-dicarboxylate anaerobic carrier, and Sporulation
ARD38055.1, ARD39153.1, ARD39154.1, ARD39155.1, ARD39430.1 -> Sporulation, and C4-dicarboxylate anaerobic carrier
B6E78_00650, ARD38126.1, ARD38127.1, ARD38128.1, ARD38129.1, ARD38130.1 -> Mixed, incl. Omega peptidase activity, and Na+/H+ antiporter family
ARD38961.1, ARD39403.1, glpG, nfi, ARD40010.1, ARD40011.1, ARD40012.1, ARD40235.1, ARD40236.1, ARD40237.1, ARD40238.1, ARD40325.1, ARD40326.1, ARD40465.1, ARD40466.1, ARD40467.1 -> Mostly uncharacterized, incl. Cell aggregation, and Thioredoxin
argS, leuS, proS, ileS, metG -> Aminoacyl-tRNA synthetase, class Ia, anticodon-binding
nfi, ARD40010.1, ARD40011.1, ARD40012.1, ARD40235.1 -> Mixed, incl. Histone-like DNA-binding protein, and Endodeoxyribonuclease activity, producing 5-phosphomonoesters
ARD38961.1, ARD39403.1, glpG, ARD40325.1, ARD40326.1 -> Mixed, incl. Thioredoxin, and Regulation of phosphorelay signal transduction system
ARD38101.1, ARD38102.1, ARD38103.1, mdtH, B6E78_02050, ARD38405.1, menI, ARD38456.1, ARD40867.1, ARD38779.1, ARD38819.1, ARD38820.1, ARD38821.1, ARD38841.1, ARD38871.1, ARD38874.1, menC, menB, menH, menD, menF, ARD38880.1, ARD39053.1, ARD39054.1, chiP, ARD39134.1, ARD39241.1, ARD39242.1, ARD39393.1, ARD40910.1, ARD40921.1, menA, B6E78_11385, ARD39899.1, ARD40937.1, ARD40212.1, ARD40223.1, ARD40241.1, ARD40355.1, ARD40356.1, kbaY, tdcC, ARD40806.1 -> Mixed, incl. Menaquinone biosynthesis, and Amino acid/polyamine transporter 2
mdtH, B6E78_02050, ARD38405.1, menI, ARD38456.1, ARD38779.1, ARD38841.1, ARD38871.1, ARD38874.1, menC, menB, menH, menD, menF, ARD38880.1, chiP, ARD39134.1, ARD40921.1, menA, ARD40937.1, ARD40241.1, ARD40355.1, ARD40356.1, kbaY, ARD40806.1 -> Mixed, incl. Menaquinone biosynthesis, and C4-dicarboxylate transport
mdtH, ARD38405.1, ARD38456.1, ARD38779.1, ARD38841.1, ARD38871.1, ARD38880.1, chiP, ARD40937.1, ARD40241.1, ARD40355.1, ARD40356.1, kbaY, ARD40806.1 -> Mixed, incl. C4-dicarboxylate transport, and NodB homology domain
ARD38405.1, ARD38871.1, ARD38880.1, ARD40355.1, ARD40356.1, ARD40806.1 -> Mixed, incl. C4-dicarboxylate transport, and Aromatic amino acid transport
mdtH, ARD38456.1, ARD38779.1, chiP, ARD40937.1, kbaY -> Mixed, incl. NodB homology domain, and Polysaccharide transport
ARD38874.1, menC, menB, menH, menD, menF -> Menaquinone metabolic process
ARD38101.1, ARD38102.1, ARD38103.1, ARD40867.1, ARD38819.1, ARD39053.1, ARD39054.1, ARD39241.1, ARD39242.1, ARD39393.1, ARD40910.1, B6E78_11385, ARD39899.1, ARD40212.1, ARD40223.1 -> Mostly uncharacterized, incl. Isochorismatase-like, and DDE transposase sub-family
ARD38103.1, ARD40867.1, ARD38819.1, ARD39241.1, ARD39242.1, ARD39393.1, B6E78_11385, ARD39899.1, ARD40212.1, ARD40223.1 -> Mixed, incl. DDE transposase sub-family, and C-acyltransferase activity
ARD38103.1, ARD40867.1, ARD38819.1, ARD39393.1, ARD40212.1 -> Mixed, incl. Phosphoethanolamine transferase, and Carbohydrate:proton symporter activity
rlmL, ARD38066.1, ARD38067.1, ARD38068.1, ARD38069.1, ARD40831.1, ARD38075.1, B6E78_02075, ARD38770.1, B6E78_04765, ARD38917.1, ARD38918.1, ARD38919.1, ARD39018.1, ARD39707.1, ARD39871.1, ARD39885.1, ARD40649.1 -> Mixed, incl. Cof family, and Paraquat-inducible protein A
rlmL, ARD38066.1, ARD38067.1, ARD38068.1, ARD38069.1, ARD40831.1, ARD38075.1, B6E78_02075, ARD38770.1, B6E78_04765, ARD39885.1 -> Mixed, incl. Paraquat-inducible protein A, and Mce/MlaD
rlmL, ARD38066.1, ARD38067.1, ARD38068.1, ARD38069.1 -> Mixed, incl. Mce/MlaD, and THUMP domain
ARD40831.1, ARD38075.1, ARD38770.1, B6E78_04765, ARD39885.1 -> Mixed, incl. Glutaredoxin, and Basic amino acid transport
ARD38917.1, ARD38918.1, ARD38919.1, ARD39018.1, ARD39707.1, ARD39871.1, ARD40649.1 -> Cof family, and Dimethylallyl diphosphate metabolic process
ARD38028.1, arnB, arnC, arnA, arnD, arnT, arnE, arnF, kdsA, lpxM, ARD38558.1, kdsB, lpxK, B6E78_06865, lpxH, lpxP, ARD39910.1, ARD39911.1, ARD39912.1, ARD39913.1, ARD39914.1, ARD39915.1, B6E78_11495, B6E78_11505, ARD39918.1, hldD, lpxL, hldE, ARD40268.1, ARD40269.1, ARD40318.1, lpxC, lpxD, fabZ, ARD40483.1, lpxB, gmhA, ARD40807.1, ARD40808.1, ARD40809.1, ARD40810.1, B6E78_16790, ARD40813.1, ARD40814.1, ARD40819.1, ARD40820.1, ARD40968.1, B6E78_16870, ARD40822.1 -> Liposaccharide metabolic process, and ADP-L-glycero-beta-D-manno-heptose metabolic process
kdsA, kdsB, lpxK, lpxH, lpxP, ARD39910.1, ARD39911.1, ARD39912.1, ARD39913.1, ARD39914.1, ARD39915.1, B6E78_11495, B6E78_11505, ARD39918.1, hldD, lpxL, hldE, ARD40268.1, ARD40269.1, ARD40318.1, lpxC, lpxD, fabZ, ARD40483.1, lpxB, gmhA -> Lipopolysaccharide biosynthesis, and Glycosyl transferases group 1
kdsA, kdsB, lpxK, lpxH, ARD39911.1, ARD40268.1, ARD40269.1, lpxC, lpxD, fabZ, ARD40483.1, lpxB -> Lipopolysaccharide biosynthesis
lpxH, lpxC, lpxD, fabZ, ARD40483.1, lpxB -> Lipid A biosynthesis
kdsA, kdsB, lpxK, ARD39911.1, ARD40268.1, ARD40269.1 -> Lipopolysaccharide biosynthesis
aspS, hisS, valS, glyS, glyQ -> glycyl-tRNA aminoacylation, and Aspartyl/Asparaginyl-tRNA synthetase, class IIb
ARD39913.1, ARD39914.1, B6E78_11505, ARD39918.1, hldD, hldE, ARD40318.1, gmhA -> Glycosyl transferase, family 9, and ADP-L-glycero-beta-D-manno-heptose metabolic process
ARD38028.1, arnB, arnC, arnA, arnD, arnT, arnE, arnF, lpxM, ARD38558.1, B6E78_06865, ARD40807.1, ARD40808.1, ARD40809.1, ARD40810.1, B6E78_16790, ARD40813.1, ARD40814.1, ARD40819.1, ARD40820.1, ARD40968.1, B6E78_16870, ARD40822.1 -> Mixed, incl. Glycolipid metabolic process, and Intramembrane lipid transporter activity
ARD38028.1, arnB, arnC, arnA, arnD, arnT, arnE, arnF, lpxM, ARD38558.1, B6E78_06865, ARD40807.1, ARD40808.1, ARD40809.1, ARD40810.1, B6E78_16790, ARD40813.1, ARD40814.1 -> Glycolipid metabolic process, and dTDP-glucose 4,6-dehydratase activity
ARD38028.1, arnB, arnC, arnA, arnD, arnT, arnE, arnF, lpxM, ARD38558.1, B6E78_06865 -> Glycolipid metabolic process
arnC, arnA, arnD, arnT, arnE, arnF -> Lipid A biosynthesis
ARD40807.1, ARD40808.1, ARD40809.1, ARD40810.1, B6E78_16790 -> Mixed, incl. dTDP-glucose 4,6-dehydratase activity, and glucose-1-phosphate thymidylyltransferase activity
ARD40819.1, ARD40820.1, ARD40968.1, B6E78_16870, ARD40822.1 -> Mixed, incl. Polysaccharide biosynthesis protein, and SAF domain
ARD38390.1, B6E78_02455, ARD39209.1, ARD40569.1, ARD40570.1 -> DDE transposase sub-family, and L,D-transpeptidase C-terminal domain
flhB, flhA, ARD38031.1, ARD38032.1, ARD38033.1, ARD38034.1, ARD38035.1, flgD, flgE, flgF, ARD38039.1, flgH, flgI, ARD38042.1, flgK, flgL, ARD38109.1, motB, ARD38690.1, fliA, ARD38692.1, ARD38693.1, ARD38694.1, B6E78_04215, ARD38696.1, ARD38697.1, ARD38698.1, ARD38699.1, fliE, ARD38702.1, ARD38703.1, ARD38704.1, fliI, fliJ, ARD38707.1, fliL, ARD38709.1, ARD38710.1, ARD38711.1, fliP, fliQ, ARD38714.1, ARD40538.1, ARD40557.1, ARD40560.1 -> Flagellar assembly
flhB, flhA, ARD38033.1, ARD38034.1, ARD38035.1, flgD, flgE, flgF, ARD38039.1, flgH, flgI, ARD38042.1, flgK, flgL, ARD38109.1, motB, ARD38692.1, ARD38693.1, ARD38697.1, ARD38698.1, fliE, ARD38702.1, ARD38703.1, ARD38704.1, fliI, fliJ, ARD38707.1, fliL, ARD38709.1, ARD38710.1, ARD38711.1, fliP, fliQ, ARD38714.1, ARD40538.1, ARD40557.1, ARD40560.1 -> Flagellar assembly
flhB, flhA, ARD38033.1, ARD38034.1, ARD38035.1, flgD, flgE, flgF, ARD38039.1, flgH, flgI, ARD38042.1, flgK, flgL, ARD38697.1, ARD38698.1, fliE, ARD38702.1, ARD38703.1, ARD38704.1, fliI, fliJ, ARD38707.1, fliL, ARD38709.1, ARD38710.1, ARD38711.1, fliP, fliQ, ARD38714.1 -> Flagellar assembly
ARD38033.1, ARD38034.1, ARD38035.1, flgD, flgE, flgF, ARD38039.1, flgH, flgI, ARD38042.1, flgK, flgL, ARD38697.1, ARD38698.1, fliE, ARD38702.1, ARD38704.1, fliJ, ARD38707.1, fliL, ARD38711.1 -> Bacterial-type flagellum
ARD38033.1, ARD38034.1, ARD38035.1, flgD, flgE, flgF, ARD38039.1, flgH, flgI, ARD38042.1 -> Bacterial-type flagellum basal body, rod, and Flagellar hook-basal body protein, FlgE/F/G
